Galactose metabolism - Thermosynechococcus sp. NK55
KEGG pathway thn00052
Organism: Thermosynechococcus sp. NK55 (Prokaryotes > Bacteria > Cyanobacteriota > Thermosynechococcus)
Genes are placed on KEGG's reference pathway by orthology. The organism may not use every step.
Class: Metabolism > Carbohydrate metabolism

Reactions:
- UDP-alpha-D-galactose <=> UDP-glucose. UDP-glucose <=> UDP-alpha-D-galactose (R00291, EC 5.1.3.2). Catalysed by UDP-glucose 4-epimerase: galE (NK55_07665).
- D-Tagatose 6-phosphate <=> D-Tagatose 1,6-bisphosphate. D-Tagatose 6-phosphate + ATP <=> D-Tagatose 1,6-bisphosphate + ADP (R03236, EC 2.7.1.11). Catalysed by ATP-dependent phosphofructokinase / diphosphate-dependent phosphofructokinase: pfk (NK55_03165).
- alpha-D-Glucose <=> alpha-D-Glucose 6-phosphate. ATP + alpha-D-Glucose <=> ADP + alpha-D-Glucose 6-phosphate (R01786, EC 2.7.1.2). Catalysed by glucokinase: glcK-1 (NK55_04120).
- D-Glucose 1-phosphate <=> alpha-D-Glucose 6-phosphate (R00959, EC 5.4.2.2). Catalysed by phosphoglucomutase: pgm (NK55_06580).
